Fatty acid beta-oxidation in Thermobifida cellulosilytica TB100

Class: Lipid metabolism. Proteins placed by automatic annotation (unreviewed entries).

Member: 3-hydroxyacyl-CoA dehydrogenase (EC 1.1.1.35). Genes: AC529_05510 (A0A147KK99)
  a (3S)-3-hydroxyacyl-CoA + NAD(+) = a 3-oxoacyl-CoA + NADH + H(+) [RHEA:22432]
